Target: Rgs19
Organism: Mus musculus (translated from human by orthology)
Identifier: Q9CX84
Protein name: Regulator of G protein signaling 19

Regulation collected from pathway and interaction resources:
Prkca acts on Rgs19 [HINT, HPRD, HPRD-phos, NetworKIN, PhosphoPoint, PhosphoSite, iPTMnet, phosphoELM; PMID 10760275, 10993892, 17570479]
Csnk2a1 (Casein kinase II subunit alpha) acts on Rgs19 [HPRD, HPRD-phos, PhosphoPoint, PhosphoSite, SIGNOR, iPTMnet, phosphoELM; PMID 10760275, 10993892]
Csnk2a2 (Casein kinase II subunit alpha') acts on Rgs19 [HINT, HPRD, HPRD-phos, PhosphoPoint, PhosphoSite, SIGNOR, iPTMnet, phosphoELM; PMID 10760275, 10993892]
Mapk1 (Mitogen-activated protein kinase 1) activates Rgs19 [BEL-Large-Corpus, HPRD, HPRD-phos, PhosphoNetworks, PhosphoPoint, PhosphoSite, SIGNOR, Wang, dbPTM, iPTMnet, phosphoELM; PMID 10993892, 15488168]
Mapk3 (Mitogen-activated protein kinase 3) acts on Rgs19 [dbPTM; PMID 10993892]
Myc (Myc proto-oncogene protein) inhibits Rgs19 [SPIKE; PMID 17093053]
Tgfbr1 (TGF-beta receptor type-1) acts on Rgs19 [HPRD, PhosphoPoint; PMID 15761153]
Signalling regulators without a cited paper, each acts on Rgs19: Prkcb, Prkcd, Prkce, Prkcg [HPRD, PhosphoSite, phosphoELM]
Phosphorylation at Ser24 by Csnk2a2 [HPRD, KEA, PhosphoSite, SIGNOR, phosphoELM; PMID 10760275, 10993892]; Csnk2a1 [HPRD, KEA, PhosphoSite, SIGNOR, phosphoELM; PMID 10760275, 10993892]; Prkca [HPRD, KEA, PhosphoSite, phosphoELM; PMID 10760275, 10993892]
Phosphorylation at Ser151 by Mapk1 [BEL-Large-Corpus, HPRD, KEA, PhosphoNetworks, PhosphoSite, SIGNOR, dbPTM, phosphoELM; PMID 10993892, 15488168]; Mapk3 [dbPTM; PMID 10993892]; Csnk2a2 [HPRD, KEA, PhosphoSite, phosphoELM; PMID 10993892]; Csnk2a1 [HPRD, KEA, PhosphoSite, phosphoELM; PMID 10993892]
Phosphorylation at Thr201 by Prkca [HPRD, KEA, PhosphoSite, phosphoELM; PMID 10993892, 17570479]; Prkcb [HPRD, PhosphoSite, phosphoELM]; Prkcg [HPRD, PhosphoSite, phosphoELM]; Prkcd [HPRD, PhosphoSite, phosphoELM]; Prkce [HPRD, PhosphoSite, phosphoELM]
Binding partners, no direction known: Gipc1 [HINT, HPRD; PMID 11251075, 23145131, 11956658, 14617818, 9770488]; Gnaz [HINT, HPRD, Lit-BM-17; PMID 10906137, 8986788]; Ostm1 [HPRD, Lit-BM-17; PMID 12826607]